# Mycoplasmopsis bovis S0175_07_M08

Carbohydrate-active enzymes of this genome, by CAZy family (locus or protein name [GenBank protein]).
Taxonomy ID: 28903
Lineage: cellular organisms; Bacteria; Bacillati; Mycoplasmatota; Mycoplasmoidales; Metamycoplasmataceae; Mycoplasmopsis
GlycosylTransferases (GT) in 3 proteins

GT2
  S017507M08_0570 [BGJ32279.1]
  S017507M08_4850 [BGJ32707.1]
  S017507M08_5710 [BGJ32793.1]